L-isoleucine biosynthesis in Zopfia rhizophila CBS 207.26

Class: Amino-acid biosynthesis. Proteins placed by automatic annotation (unreviewed entries).

Sub-pathway: 2-oxobutanoate from L-threonine
Step 1 of 1: threonine ammonia-lyase (EC 4.3.1.19). Genes: K469DRAFT_620518 (A0A6A6EJQ8)
  L-threonine = 2-oxobutanoate + NH4(+) [RHEA:22108]

Sub-pathway: L-isoleucine from 2-oxobutanoate
Step 1 of 4: acetolactate synthase (EC 2.2.1.6). Genes: K469DRAFT_695140 (A0A6A6DMG3)
  2 pyruvate + H(+) = (2S)-2-acetolactate + CO2 [RHEA:25249]
Step 2 of 4: ketol-acid reductoisomerase (NADP(+)) (EC 1.1.1.86); ketol-acid reductoisomerase [NAD(P)(+)] (EC 1.1.1.383). Genes: K469DRAFT_712261 (A0A6A6ERU3)
  (2R)-2,3-dihydroxy-3-methylbutanoate + NADP(+) = (2S)-2-acetolactate + NADPH + H(+) [RHEA:22068]
  (2R,3R)-2,3-dihydroxy-3-methylpentanoate + NADP(+) = (S)-2-ethyl-2-hydroxy-3-oxobutanoate + NADPH + H(+) [RHEA:13493]
Step 3 of 4: dihydroxy-acid dehydratase (EC 4.2.1.9). Genes: K469DRAFT_639030 (A0A6A6DR59), K469DRAFT_706617 (A0A6A6E416)
  (2R)-2,3-dihydroxy-3-methylbutanoate = 3-methyl-2-oxobutanoate + H2O [RHEA:24809]
  (2R,3R)-2,3-dihydroxy-3-methylpentanoate = (S)-3-methyl-2-oxopentanoate + H2O [RHEA:27694]

Not placed at a step:
Other members. Genes: K469DRAFT_676212 (A0A6A6DI10), K469DRAFT_635639 (A0A6A6DTX0)
